One subsystem of YL32 (AGStecher/OMM12-Resource), a genome-scale metabolic model of Enterocloster clostridioformis: 9 reactions and 4 genes.

- Homocysteine + 5-Methyltetrahydrofolate → L-Methionine + Tetrahydrofolate in the cytosol. 5-Methyltetrahydrofolate:L-homocysteine S-methyltransferase (EC 2.1.1.13), encoded by QQQ99913_1. KEGG R00946; MetaNetX MNXR101481.
- ATP + Formate + Tetrahydrofolate → Phosphate + ADP + 10-Formyltetrahydrofolate in the cytosol. Formate:tetrahydrofolate ligase (ADP-forming) (EC 6.3.4.3), encoded by QQR00357_1. KEGG R00943; MetaNetX MNXR99672.
- H2O + 10-Formyltetrahydrofolate → H+ + Formate + Tetrahydrofolate in the cytosol. 10-Formyltetrahydrofolate amidohydrolase (EC 3.5.1.10), no gene assigned. KEGG R00944; MetaNetX MNXR99669.
- H2O + Glycine + 5-10-Methylenetetrahydrofolate ⇌ L-Serine + Tetrahydrofolate in the cytosol. 5,10-Methylenetetrahydrofolate:glycine hydroxymethyltransferase (EC 2.1.2.1), encoded by QQR02556_1. KEGG R00945; MetaNetX MNXR100142.
- L-Serine + H4MPT → H2O + Glycine + 5,10-Methylenetetrahydromethanopterin in the cytosol. 5,10-methylenetetrahydromethanopterin:glycine hydroxymethyltransferase (EC 2.1.2.1), encoded by QQR02556_1. Closed in the default model.
- H2O + 5-10-Methenyltetrahydrofolate ⇌ H+ + 10-Formyltetrahydrofolate in the cytosol. 5,10-Methenyltetrahydrofolate 5-hydrolase(decyclizing) (EC 3.5.4.9), encoded by QQQ99163_1. KEGG R01655; MetaNetX MNXR101748.
- NADP + 5-10-Methylenetetrahydrofolate ⇌ NADPH + 5-10-Methenyltetrahydrofolate in the cytosol. 5,10-methylenetetrahydrofolate:NADP+ oxidoreductase (EC 1.5.1.5), encoded by QQQ99163_1. KEGG R01220; MetaNetX MNXR101749.
- ATP + 5-Formyltetrahydrofolate → Phosphate + ADP + 5-10-Methenyltetrahydrofolate in the cytosol. 5-Formyltetrahydrofolate cyclo-ligase (ADP-forming) (EC 6.3.3.2), no gene assigned. KEGG R02301; MetaNetX MNXR99668.
- 5-Methyltetrahydropteroyltri-L-glutamate + Selenohomocysteine ⇌ Tetrahydropteroyltri-L-glutamate + Selenomethionine in the cytosol. 5-methyltetrahydropteroyltri-L-glutamate:L-selenohomocysteine Se-methyltransferase (EC 2.1.1.13), encoded by QQQ99913_1.

Genes: QQR00357_1, QQR02556_1, QQQ99913_1, QQQ99163_1

Subsystem: folate transformations I